Organism: Erigeron canadensis
Source: MapMan bin assignment (PLAZA 5.0)

Genes assigned to this bin (2):
- ECA234G1071
- ECA234G1894

MapMan bin: Protein modification > lipidation > glycophosphatidylinositol (GPI) anchor addition > GPI pre-assembly > GPI N-acetylglucosamine transferase complex > component PIG-P
Identifier: 18.3.4.1.1.4
Parent bin: Protein modification > lipidation > glycophosphatidylinositol (GPI) anchor addition > GPI pre-assembly > GPI N-acetylglucosamine transferase complex
